Poly-(R)-3-hydroxybutanoate biosynthesis in Natronorubrum texcoconense

Class: Biopolymer metabolism. Proteins placed by automatic annotation (unreviewed entries).

Other members. Genes: SAMN04515672_1015 (A0A1G8USQ2), SAMN04515672_1016 (A0A1G8USZ8)
